Sphingolipid metabolism in Betta splendens

Class: Lipid metabolism. Proteins placed by automatic annotation (unreviewed entries).

Member: sphingomyelin phosphodiesterase (EC 3.1.4.12). Genes: smpd3 (A0A6P7MTG6)
  a sphingomyelin + H2O = phosphocholine + an N-acylsphing-4-enine + H(+) [RHEA:19253]
  an N-(acyl)-sphingosylphosphocholine + H2O = an N-acyl-sphingoid base + phosphocholine + H(+) [RHEA:45300]
  1-O-octadecyl-sn-glycero-3-phosphocholine + H2O = 1-O-octadecyl-sn-glycerol + phosphocholine + H(+) [RHEA:39923]
  a sphingosylphosphocholine + H2O = a sphingoid base + phosphocholine + H(+) [RHEA:45296]
  1-hexadecanoyl-sn-glycero-3-phosphocholine + H2O = 1-hexadecanoyl-sn-glycerol + phosphocholine + H(+) [RHEA:41119]
  N-(hexadecanoyl)-sphing-4-enine-1-phosphocholine + H2O = N-hexadecanoylsphing-4-enine + phosphocholine + H(+) [RHEA:45644]
  N-(15Z-tetracosenoyl)sphing-4-enine-1-phosphocholine + H2O = N-(15Z-tetracosenoyl)-sphing-4-enine + phosphocholine + H(+) [RHEA:45320]
  N-(tetracosanoyl)-sphing-4-enine-1-phosphocholine + H2O = N-tetracosanoyl-sphing-4-enine + phosphocholine + H(+) [RHEA:45324]
Member: sphingomyelin phosphodiesterase (EC 3.1.4.12). Genes: smpd5 (A0A6P7KTK3)
  a sphingomyelin + H2O = phosphocholine + an N-acylsphing-4-enine + H(+) [RHEA:19253]
  N-(hexadecanoyl)-sphing-4-enine-1-phosphocholine + H2O = N-hexadecanoylsphing-4-enine + phosphocholine + H(+) [RHEA:45644]
Member: ceramidase (EC 3.5.1.23). Genes: acer1 (A0A6P7ME78), acer2 (A0A6P7NC59), acer3 (A0A6P7PAC3)
  an N-acylsphing-4-enine + H2O = sphing-4-enine + a fatty acid [RHEA:20856]
  N-(9Z-octadecenoyl)-sphing-4-enine + H2O = sphing-4-enine + (9Z)-octadecenoate [RHEA:41299]
  an N-acylsphinganine + H2O = sphinganine + a fatty acid [RHEA:33551]
Member. Genes: cers2b (A0A6P7KU33), LOC114844826 (A0A6P7L2Z2), cers6 (A0A6P7LFW2), LOC114853371 (A0A6P7M663), cers5 (A0A6P7MH30), cers3b (A0A6P7MWF4), LOC114858540 (A0A6P7N1J0), cers2a (A0A6P7NVI4)
  sphinganine + octadecanoyl-CoA = N-(octadecanoyl)-sphinganine + CoA + H(+) [RHEA:36547]
Member. Genes: ugcg (A0A6P7P6J9)
  N-(9Z-octadecenoyl)-sphing-4-enine + UDP-alpha-D-xylose = beta-D-xylosyl-(1<->1')-N-(9Z-octadecenoyl)-sphing-4-enine + UDP + H(+) [RHEA:70247]
  UDP-alpha-D-xylose + an N-acylsphing-4-enine = a beta-D-xylosyl-(1<->1')-N-acylsphing-4-enine + UDP + H(+) [RHEA:70243]
Other members. Genes: sptssa (A0A6P7LKP1), sptssb (A0A6P7PCJ7)
